EMBL GEMs Nocardia niigatensis NBRC 100131: Membrane Metabolism
Organism: Nocardia niigatensis NBRC 100131
12 reactions and 2 genes.
The model file names no subsystems; reactions are grouped by the subsystem or pathway that their identifiers have in BiGG, VMH, KEGG or MetaCyc, so a group may be only a fragment of its pathway.

reaction | equation | compartment | EC | gene rule | PMID
FASm220 | 3 H+ + (S)-Methylmalonyl-CoA + 2 Nicotinamide adenine dinucleotide phosphate - reduced + Arachidic acid => CO2 + Coenzyme A + H2O + 2 Nicotinamide adenine dinucleotide phosphate + Methyl behenic acid | cytosol | - | WP_083868549.1 | -
FASm240 | 3 H+ + (S)-Methylmalonyl-CoA + 2 Nicotinamide adenine dinucleotide phosphate - reduced + Methyl behenic acid => CO2 + Coenzyme A + H2O + 2 Nicotinamide adenine dinucleotide phosphate + Dimethyl lignoceric acid | cytosol | - | WP_083868549.1 | -
FASm260 | 3 H+ + (S)-Methylmalonyl-CoA + 2 Nicotinamide adenine dinucleotide phosphate - reduced + Dimethyl lignoceric acid => CO2 + Coenzyme A + H2O + 2 Nicotinamide adenine dinucleotide phosphate + Tri-methyl hexacosanoate | cytosol | - | WP_083868549.1 | -
FASm280 | 3 H+ + (S)-Methylmalonyl-CoA + 2 Nicotinamide adenine dinucleotide phosphate - reduced + Tri-methyl hexacosanoate => CO2 + Coenzyme A + H2O + 2 Nicotinamide adenine dinucleotide phosphate + Tetra-methyl octacosanoate | cytosol | - | WP_083868549.1 | -
PDIMAS | 2 H+ + 2 Tetra-methyl octacosanoate + Phthiocerol A => 2 H2O + Phthiocerol dimycocerosate A (Mtb) | cytosol | - | WP_040863925.1 | -
ARACHTA | Acyl carrier protein + Arachidyl coenzyme A <=> Coenzyme A + Eicosanoyl-ACP (n-C20:0) | cytosol | - | - | -
PREPTHS | 14 H+ + 2 Malonyl-CoA + 2 (S)-Methylmalonyl-CoA + 10 Nicotinamide adenine dinucleotide phosphate - reduced + Eicosanoyl-ACP (n-C20:0) => 2 CO2 + 4 Coenzyme A + 5 H2O + 10 Nicotinamide adenine dinucleotide phosphate + Phthiocerol precursor bound ACP | cytosol | - | - | -
PREPHACPH | H2O + Phthiocerol precursor bound ACP => Acyl carrier protein + H+ + Phthiocerol precursor | cytosol | - | - | -
PREPTTA | Acyl carrier protein + Phthiocerol precursor bound coenzyme A <=> Coenzyme A + Phthiocerol precursor bound ACP | cytosol | - | - | -
FACOALPREPH | ATP + Coenzyme A + Phthiocerol precursor => AMP + Diphosphate + Phthiocerol precursor bound coenzyme A | cytosol | - | WP_040863925.1 | -
PHTHDLS | H+ + Phthiocerol precursor => CO2 + Phthiodolone | cytosol | - | - | -
PHTHS | S-Adenosyl-L-methionine + Nicotinamide adenine dinucleotide phosphate - reduced + Phthiodolone => S-Adenosyl-L-homocysteine + Nicotinamide adenine dinucleotide phosphate + Phthiocerol A | cytosol | - | - | -

Genes: WP_040863925.1, WP_083868549.1